A KEGG organism pathway
Organism: Empedobacter stercoris (Prokaryotes > Bacteria > Bacteroidota > Empedobacter)
Derived from the reference map by orthology, which does not show that the pathway is active here.

Reaction sequence 1:
1. L-Serine => O-Acetyl-L-serine. L-Serine + Acetyl-CoA <=> O-Acetyl-L-serine + CoA (R00586, EC 2.3.1.30). Catalysed by serine O-acetyltransferase: HNV03_12660.
2. O-Acetyl-L-serine + Hydrogen sulfide => L-Cysteine. O-Acetyl-L-serine + Hydrogen sulfide <=> L-Cysteine + Acetate (R00897, EC 2.5.1.47). Catalysed by cysteine synthase: cysK (HNV03_12655).

Further reactions:
* Sulfite <=> Hydrogen sulfide. Hydrogen sulfide + 3 NADP+ + 3 H2O <=> Sulfite + 3 NADPH + 3 H+ (R00858, EC 1.8.1.2). Catalysed by sulfite reductase (NADPH) flavoprotein alpha-component: HNV03_10370.
* Thiosulfate => Tetrathionate. 2 Thiosulfate + Decylubiquinone <=> Tetrathionate + Decylubiquinol (R07177, EC 1.8.5.2). Catalysed by thiosulfate dehydrogenase (quinone): HNV03_01630.
* 3'-Phosphoadenylyl sulfate => Adenylyl sulfate. 3'-Phosphoadenylyl sulfate + H2O <=> Adenylyl sulfate + Orthophosphate (R00508, EC 3.1.3.7). Catalysed by bifunctional oligoribonuclease and PAP phosphatase NrnA: HNV03_06560.
* O-Succinyl-L-homoserine + Hydrogen sulfide => Succinate + L-Homocysteine. O-Succinyl-L-homoserine + Hydrogen sulfide <=> L-Homocysteine + Succinate (R01288, EC 2.5.1.-). Catalysed by O-succinylhomoserine sulfhydrylase: HNV03_00720.
* Thiosulfate => Sulfite. Thiosulfate + Cyanide ion <=> Sulfite + Thiocyanate (R01931, EC 2.8.1.1). Catalysed by thiosulfate/3-mercaptopyruvate sulfurtransferase: HNV03_05380.
* L-Homoserine => O-Succinyl-L-homoserine. Succinyl-CoA + L-Homoserine <=> CoA + O-Succinyl-L-homoserine (R01777, EC 2.3.1.46). Catalysed by homoserine O-acetyltransferase/O-succinyltransferase: metX (HNV03_11730).

This pathway is Sulfur metabolism - Empedobacter stercoris.
KEGG pathway este00920
Class: Metabolism > Energy metabolism

Modules complete in this genome:
* Cysteine biosynthesis, serine => cysteine (M00021)
